L-methionine biosynthesis via de novo pathway in Asticcacaulis biprosthecium C19

Class: Amino-acid biosynthesis. Proteins placed by automatic annotation (unreviewed entries).

Sub-pathway: L-homoserine from L-aspartate
Step 1 of 3: aspartate kinase (EC 2.7.2.4). Genes: ABI_09960 (F4QH22)
  L-aspartate + ATP = 4-phospho-L-aspartate + ADP [RHEA:23776]
Step 2 of 3: aspartate-semialdehyde dehydrogenase (EC 1.2.1.11). Genes: asd (ABI_01660, F4QI98), asd (ABI_05660, F4QKI1)
  L-aspartate 4-semialdehyde + phosphate + NADP(+) = 4-phospho-L-aspartate + NADPH + H(+) [RHEA:24284]

Sub-pathway: L-methionine from L-homocysteine (MetE route)
Step 1 of 1: 5-methyltetrahydropteroyltriglutamate--homocysteine S-methyltransferase (EC 2.1.1.14). Genes: metE (ABI_43650, F4QT71)
  5-methyltetrahydropteroyltri-L-glutamate + L-homocysteine = tetrahydropteroyltri-L-glutamate + L-methionine [RHEA:21196]

Sub-pathway: L-methionine from L-homocysteine (MetH route)
Step 1 of 1: methionine synthase (EC 2.1.1.13). Genes: metH (ABI_12380, F4QHR3)
  (6S)-5-methyl-5,6,7,8-tetrahydrofolate + L-homocysteine = (6S)-5,6,7,8-tetrahydrofolate + L-methionine [RHEA:11172]

Not placed at a step:
Other members. Genes: ABI_39180 (F4QRY4)
